1D-myo-inositol hexakisphosphate biosynthesis III (Spirodela polyrrhiza)

Organism: Phyllostachys edulis
Source: MosobambooCyc enzyme list, placed on PMN pathways by enzyme name (computationally predicted pathway/genome database)

Identifier: PWY-4661
Synonyms: lipid-independent phytic acid biosynthesis; lipid-independent InsP6 biosynthesis; lipid-independent phytate biosynthesis; hexakisphosphate biosynthesis (lipid-independent); phytate biosynthesis
Pathway class: Phytate Biosynthesis
Linked pathways: myo-inositol -> myo-inositol biosynthesis
Evidence in the reference record: computational

Summary (from the reference record of this pathway):
General Information: Phytate (phytic acid) is the most abundant myo-inositol phosphate (hexakisphosphate) in plant cells. Phytate serves as a storage form of myo-inositol, phosphate and mineral nutrients for utilization during seed germination and seedling growth. It is deposited within single-membrane storage organelles referred to as protein bodies and is usually present as mixed complexes with minerals (K+, Mg2+, Ca2+, Fe2+, Zn2+) known as phytin [PMID 11590064, 8744268]. Up to 80% of the total seed phosphorus is stored in phytin [PMID 15700415]. Although phytate is found in large quantities in seeds, it is also present in other plant tissues and organs such as pollen, roots, tuber and turions (for review see [PMID 14568069]). The potential of phytate to form very stable complexes with mineral and proteins confers upon this molecule its notorious antinutritional properties. Humans and monogastric animals lack the hydrolytic phytases in their digestive tract. Therefore, the high concentrations of phytate in food grains and its ability to chelate mineral cations compromise mineral absorption. Undigested phytate in animal waste also contributes to eutrophication and environmental phosphorus pollution [PMID 11590064, 11906835]. Currently, little is known of the biosynthesis of phytate. There appears to be several routes of synthesis: a lipid-dependent route which uses Ins(1,4,5)P3 produced from phosphatidylinositol 4,5-biphosphate hydrolysis by phospholipase C, and a lipid-independent route relying on the phosphorylation of myo-inositol or Ins(3)P. This Pathway in Plants: To date the biosynthesis of phytate following this pathway has only been fully reported in the aquatic monocotyledonous plant Spirodela polyrhiza [PMID 8660287] and differs from that reported in the slime mould Dictyostelium discoideum (which goes via Ins(3,4,5)P3 instead of Ins(3,4,6)P3 in this pathway). The sequence of conversions from Ins(3)P1 to phytate has been evidenced by feeding radiolabeled inositol phosphates to Spirodela polyrhiza. No enzymes are available for this organism. Several enzymes have been characterized in maize where this pathway is likely to occur [PMID 15237968, 12586875, 15918884]. Ins(3)P1 can be obtained from two different routes: the conversion of glucose-6-phosphate or myo-inositol. The first reaction is performed by an Ins(3)P1 synthase (MIPS) [PMID 15237968]. The second reaction is catalyzed by a myo-inositol kinase [PMID 15918884]. The enzymes allowing the conversion of Ins(3)P1 to phytate in this pathway have not been characterized in great detail as yet. However a myo-inositol polyphosphate kinase has been detected in maize which phosphorylates Ins(3,4,5,6)P4. Unfortunately, the exact nature of the kinase activity of this enzyme is not yet know as the reaction product have not been characterized [PMID 12586875].

Reaction steps:
1. D-glucopyranose 6-phosphate => 1D-myo-inositol 3-monophosphate (EC 5.5.1.4; MYO-INOSITOL-1-PHOSPHATE-SYNTHASE-RXN)
   enzyme: inositol-3-phosphate synthase, encoded by PH02Gene05437, PH02Gene15254, PH02Gene35331, PH02Gene45845
2. myo-inositol + ATP => H+ + 1D-myo-inositol 3-monophosphate + ADP (EC 2.7.1.64; MYO-INOSITOL-1-KINASE-RXN)
   enzyme: myo-inositol 3-kinase, encoded by PH02Gene27262, PH02Gene12533, PH02Gene37795
3. 1D-myo-inositol 3-monophosphate + ATP => H+ + D-myo-inositol (3,4)-bisphosphate + ADP (RXN-7202)
   no enzyme is linked to this step in the database
   follows step 1
4. D-myo-inositol (3,4)-bisphosphate + ATP => H+ + D-myo-inositol (3,4,6)-trisphosphate + ADP (RXN-7203)
   no enzyme is linked to this step in the database
5. D-myo-inositol (3,4,6)-trisphosphate + ATP => H+ + D-myo-inositol (3,4,5,6)-tetrakisphosphate + ADP (RXN-7204)
   no enzyme is linked to this step in the database
6. D-myo-inositol (3,4,5,6)-tetrakisphosphate + ATP => H+ + D-myo-inositol 1,3,4,5,6-pentakisphosphate + ADP (EC 2.7.1.134; 2.7.1.134-RXN)
   enzyme: inositol-tetrakisphosphate 1-kinase, encoded by PH02Gene00042, PH02Gene09581, PH02Gene17455, PH02Gene19150, PH02Gene26722, PH02Gene27556, PH02Gene07189, PH02Gene23099, PH02Gene39813, PH02Gene38831, PH02Gene41292, PH02Gene18865, PH02Gene32725, PH02Gene37578, PH02Gene46707, PH02Gene03939, PH02Gene07643, PH02Gene29692, PH02Gene33900, PH02Gene47335, PH02Gene40598
7. ATP + D-myo-inositol 1,3,4,5,6-pentakisphosphate => ADP + phytate + H+ (EC 2.7.1.158; RXN-7163)
   enzyme: inositol-1,3,4,5,6-pentakisphosphate 2-kinase, encoded by PH02Gene39522, PH02Gene00417

Genes (30): PH02Gene05437, PH02Gene15254, PH02Gene35331, PH02Gene45845, PH02Gene27262, PH02Gene12533, PH02Gene37795, PH02Gene00042, PH02Gene09581, PH02Gene17455, PH02Gene19150, PH02Gene26722, PH02Gene27556, PH02Gene07189, PH02Gene23099, PH02Gene39813, PH02Gene38831, PH02Gene41292, PH02Gene18865, PH02Gene32725, PH02Gene37578, PH02Gene46707, PH02Gene03939, PH02Gene07643, PH02Gene29692, PH02Gene33900, PH02Gene47335, PH02Gene40598, PH02Gene39522, PH02Gene00417
